Pathway: RNA polymerase - Ctenocephalides felis (cat flea)
KEGG pathway cfel03020
Organism: Ctenocephalides felis (cat flea) (Eukaryotes > Animals > Insects > other Insecta)
Projected from a reference pathway through KEGG orthologs, so not all of it need apply to this organism.
Class: Genetic Information Processing > Transcription

Genes
RpII140 (113378164): DNA-directed RNA polymerase II subunit RPB2 isoform X1 [K03010; EC 2.7.7.6]
113376987: LOW QUALITY PROTEIN: DNA-directed RNA polymerase II subunit RPB1-like [K03006; EC 2.7.7.6]
RpII33 (113366639): DNA-directed RNA polymerase II subunit RPB3 [K03011]
113385238: DNA-directed RNA polymerase II subunit RPB11 [K03008]
113387025: DNA-directed RNA polymerase II subunit RPB11-like [K03008]
Rpb7 (113377844): DNA-directed RNA polymerase II subunit RPB7 [K03015]
RpII15 (113382841): DNA-directed RNA polymerase II subunit RPB9 [K03017]
RpIII128 (113376553): DNA-directed RNA polymerase III subunit RPC2 [K03021; EC 2.7.7.6]
113378778: DNA-directed RNA polymerase III subunit RPC1-like [K03018; EC 2.7.7.6]
113378828: DNA-directed RNA polymerase III subunit RPC1-like [K03018; EC 2.7.7.6]
l(2)37Cg (113372461): probable DNA-directed RNA polymerases I and III subunit RPAC2 [K03020]
113387838: DNA-directed RNA polymerases I and III subunit RPAC1-like [K03027]
113387870: LOW QUALITY PROTEIN: DNA-directed RNA polymerases I and III subunit RPAC1-like [K03027]
113377582: DNA-directed RNA polymerase III subunit RPC5-like [K14721]
113378440: DNA-directed RNA polymerase III subunit RPC5-like [K14721]
Polr3F (113372874): probable DNA-directed RNA polymerase III subunit RPC6 [K03025]
113366771: DNA-directed RNA polymerase III subunit RPC7-like [K03024]
113366758: DNA-directed RNA polymerase III subunit RPC8-like [K03022]
113368000: DNA-directed RNA polymerase III subunit RPC8-like isoform X1 [K03022]
113367999: DNA-directed RNA polymerase III subunit RPC9-like [K25304]
113368089: DNA-directed RNA polymerase III subunit RPC9-like [K25304]
113363363: DNA-directed RNA polymerase III subunit RPC10-like [K03019]
113373959: DNA-directed RNA polymerase III subunit RPC10-like [K03019]
113375854: DNA-directed RNA polymerase I subunit RPA2-like [K03002; EC 2.7.7.6]
113388420: LOW QUALITY PROTEIN: DNA-directed RNA polymerase I subunit RPA1-like [K02999; EC 2.7.7.6]
113371260: DNA-directed RNA polymerase I subunit RPA12-like [K03000]
113381257: LOW QUALITY PROTEIN: DNA-directed RNA polymerase I subunit RPA12-like [K03000]
113382581: DNA-directed RNA polymerase I subunit RPA12-like [K03000]
Polr1F (113382860): DNA-directed RNA polymerase I subunit RPA43 [K03004]
Rpb5 (113363424): DNA-directed RNA polymerases I, II, and III subunit RPABC1 [K03013]
RpII18 (113382966): DNA-directed RNA polymerases I, II, and III subunit RPABC2 [K03014]
113369770: DNA-directed RNA polymerases I, II, and III subunit RPABC3-like [K03016]
113370544: DNA-directed RNA polymerases I, II, and III subunit RPABC3-like [K03016]
Rpb12 (113378178): DNA-directed RNA polymerases I, II, and III subunit RPABC4 [K03009]
Rpb10 (113363546): DNA-directed RNA polymerases I, II, and III subunit RPABC5 [K03007]
